RNA biosynthesis > organelle machinery > RNA polymerase activities > plastid-encoded RNA polymerase (PEP) complex > essential co-factor components > component PAP4/FSD3
Oryza brachyantha, MapMan bin assignment (PLAZA 5.0)

Identifier: 15.6.1.2.2.4
Parent bin: RNA biosynthesis > organelle machinery > RNA polymerase activities > plastid-encoded RNA polymerase (PEP) complex > essential co-factor components

Genes assigned to this bin (1):
- OB06G12570
